# Pyruvate metabolism - Kluyvera sp. CRP
KEGG pathway klu00620
Organism: Kluyvera sp. CRP (Prokaryotes > Bacteria > Enterobacteria > Kluyvera)
Projected from a reference pathway through KEGG orthologs, so not all of it need apply to this organism.
Class: Metabolism > Carbohydrate metabolism

Pyruvate oxidation, pyruvate => acetyl-CoA (module M00307, complete in this genome):
Step 1: Pyruvate + Thiamin diphosphate => 2-(alpha-Hydroxyethyl)thiamine diphosphate. Pyruvate + Thiamin diphosphate <=> 2-(alpha-Hydroxyethyl)thiamine diphosphate + CO2 (R00014, EC 1.2.4.1). Catalysed by pyruvate dehydrogenase E1 component: aceE (K7B04_00845).
Step 2: 2-(alpha-Hydroxyethyl)thiamine diphosphate + Enzyme N6-(lipoyl)lysine <=> [Dihydrolipoyllysine-residue acetyltransferase] S-acetyldihydrolipoyllysine + Thiamin diphosphate (R03270, EC 1.2.4.1). Catalysed by pyruvate dehydrogenase E1 component: aceE.
Step 3: [Dihydrolipoyllysine-residue acetyltransferase] S-acetyldihydrolipoyllysine <=> Acetyl-CoA + Enzyme N6-(dihydrolipoyl)lysine. Acetyl-CoA + Enzyme N6-(dihydrolipoyl)lysine <=> CoA + [Dihydrolipoyllysine-residue acetyltransferase] S-acetyldihydrolipoyllysine (R02569, EC 2.3.1.12). Catalysed by pyruvate dehydrogenase E2 component (dihydrolipoyllysine-residue acetyltransferase): aceF (K7B04_00840).
Alternative to steps 1-3: Pyruvate => Acetyl-CoA. Pyruvate + CoA + NAD+ <=> Acetyl-CoA + CO2 + NADH + H+ (R00209, EC 1.2.1.104). Catalysed by pyruvate dehydrogenase E1 component: aceE; dihydrolipoyl dehydrogenase: lpdA (K7B04_00835); pyruvate dehydrogenase E2 component (dihydrolipoyllysine-residue acetyltransferase): aceF. Alternatively: 2 Reduced ferredoxin + Acetyl-CoA + CO2 + 2 H+ <=> 2 Oxidized ferredoxin + Pyruvate + CoA (R01196, EC 1.2.7.1). Catalysed by pyruvate-ferredoxin/flavodoxin oxidoreductase: nifJ (K7B04_16315). Alternatively: Pyruvate + CoA + Oxidized flavodoxin <=> Acetyl-CoA + CO2 + Reduced flavodoxin (R10866, EC 1.2.8.1). Catalysed by pyruvate-ferredoxin/flavodoxin oxidoreductase: nifJ.
Step 4: Enzyme N6-(dihydrolipoyl)lysine <=> Enzyme N6-(lipoyl)lysine. Enzyme N6-(dihydrolipoyl)lysine + NAD+ <=> Enzyme N6-(lipoyl)lysine + NADH + H+ (R07618, EC 1.8.1.4). Catalysed by dihydrolipoyl dehydrogenase: lpdA.

Phosphate acetyltransferase-acetate kinase pathway, acetyl-CoA => acetate (module M00579, complete in this genome):
Step 1: Acetyl-CoA <=> Acetyl phosphate. Acetyl-CoA + Orthophosphate <=> CoA + Acetyl phosphate (R00230, EC 2.3.1.8). Catalysed by phosphate acetyltransferase: pta (K7B04_22175); putative phosphotransacetylase: K7B04_14100.
Step 2: Acetyl phosphate <=> Acetate. ATP + Acetate <=> ADP + Acetyl phosphate (R00315, EC 2.7.2.1). Catalysed by acetate kinase: ackA (K7B04_22170).

CAM (Crassulacean acid metabolism), dark (module M00168, complete in this genome):
Step 1: Phosphoenolpyruvate + CO2 => Oxaloacetate. Orthophosphate + Oxaloacetate <=> H2O + Phosphoenolpyruvate + CO2 (R00345, EC 4.1.1.31). Catalysed by phosphoenolpyruvate carboxylase: ppc (K7B04_04340).
Step 2: Oxaloacetate <=> (S)-Malate. (S)-Malate + NAD+ <=> Oxaloacetate + NADH + H+ (R00342, EC 1.1.1.37). Catalysed by malate dehydrogenase: mdh (K7B04_07765).

Further reactions:
(S)-Malate <=> Pyruvate + CO2. (S)-Malate + NADP+ <=> Pyruvate + CO2 + NADPH + H+ (R00216, EC 1.1.1.40). Catalysed by malate dehydrogenase (oxaloacetate-decarboxylating)(NADP+): maeB (K7B04_22865).
Pyruvate <=> Phosphoenolpyruvate. ATP + Pyruvate + H2O <=> AMP + Phosphoenolpyruvate + Orthophosphate (R00199, EC 2.7.9.2). Catalysed by pyruvate, water dikinase: ppsA (K7B04_18285).
Phosphoenolpyruvate => Pyruvate. ATP + Pyruvate <=> ADP + Phosphoenolpyruvate (R00200, EC 2.7.1.40). Catalysed by pyruvate kinase: pykF (K7B04_16235), pyk (K7B04_19655).
Acetyl phosphate => Acetate. Acetyl phosphate + H2O <=> Acetate + Orthophosphate (R00317, EC 3.6.1.7). Catalysed by acylphosphatase: yccX (K7B04_13720).
Acetyl-CoA + Formate <=> Pyruvate. Acetyl-CoA + Formate <=> CoA + Pyruvate (R00212, EC 2.3.1.54). Catalysed by formate C-acetyltransferase: pflB (K7B04_13455).
Acetate <=> Acetyl adenylate. ATP + Acetate <=> Diphosphate + Acetyl adenylate (R00316, EC 6.2.1.1). Catalysed by acetyl-CoA synthetase: acs (K7B04_03165).
Acetyl adenylate <=> Acetyl-CoA. Acetyl adenylate + CoA <=> AMP + Acetyl-CoA (R00236, EC 6.2.1.1). Catalysed by acetyl-CoA synthetase: acs.
Acetyl-CoA => Acetoacetyl-CoA. 2 Acetyl-CoA <=> CoA + Acetoacetyl-CoA (R00238, EC 2.3.1.9). Catalysed by acetyl-CoA C-acetyltransferase: K7B04_09505.
Acetyl-CoA => (S)-Malate. (S)-Malate + CoA <=> Acetyl-CoA + H2O + Glyoxylate (R00472, EC 2.3.3.9). Catalysed by malate synthase: aceB (K7B04_03520).
(S)-Malate <=> Pyruvate. (S)-Malate + NAD+ <=> Pyruvate + CO2 + NADH + H+ (R00214, EC 1.1.1.38). Catalysed by malate dehydrogenase (oxaloacetate-decarboxylating): K7B04_17380.
Pyruvate => Acetate. Pyruvate + Ubiquinone + H2O <=> Acetate + Ubiquinol + CO2 (R03145, EC 1.2.5.1). Catalysed by pyruvate dehydrogenase (quinone): poxB (K7B04_13235).
Acetyl-CoA => Malonyl-CoA. ATP + Acetyl-CoA + HCO3- <=> ADP + Orthophosphate + Malonyl-CoA (R00742, EC 6.4.1.2). Catalysed by acetyl-CoA carboxylase, biotin carboxylase subunit: accC (K7B04_07640); acetyl-CoA carboxylase carboxyl transferase subunit alpha: accA (K7B04_00495); acetyl-CoA carboxylase carboxyl transferase subunit beta: accD (K7B04_22310); acetyl-CoA carboxylase biotin carboxyl carrier protein: accB (K7B04_07645).
Acetyl-CoA => alpha-Isopropylmalate. alpha-Isopropylmalate + CoA <=> Acetyl-CoA + 3-Methyl-2-oxobutanoic acid + H2O (R01213, EC 2.3.3.13). Catalysed by 2-isopropylmalate synthase: leuA (K7B04_01040).
Pyruvate <=> (R)-Lactate. (R)-Lactate + Quinone <=> Pyruvate + Hydroquinone (R11591, EC 1.1.5.12). Catalysed by D-lactate dehydrogenase (quinone): dld (K7B04_21380).
(R)-Lactate <=> Pyruvate. (R)-Lactate + NAD+ <=> Pyruvate + NADH + H+ (R00704, EC 1.1.1.28). Catalysed by D-lactate dehydrogenase (quinone): dld; D-lactate dehydrogenase: K7B04_16330.
Oxaloacetate <=> Phosphoenolpyruvate. ATP + Oxaloacetate <=> ADP + Phosphoenolpyruvate + CO2 (R00341, EC 4.1.1.49). Catalysed by phosphoenolpyruvate carboxykinase (ATP): pckA (K7B04_07050).
Phosphoenolpyruvate => Pyruvate. Nucleoside triphosphate + Pyruvate <=> NDP + Phosphoenolpyruvate (R02320, EC 2.7.1.40). Catalysed by pyruvate kinase: pykF, pyk.
(S)-Malate <=> Fumarate. (S)-Malate <=> Fumarate + H2O (R01082, EC 4.2.1.2). Catalysed by fumarate hydratase D: fumD (K7B04_16240); fumarate hydratase, class I: K7B04_16795, K7B04_20295; fumarate hydratase, class II: fumC (K7B04_16805).
Fumarate => Succinate. Quinone + Succinate <=> Hydroquinone + Fumarate (R02164, EC 1.3.5.1). Catalysed by succinate dehydrogenase flavoprotein subunit: frdA (K7B04_02845); succinate dehydrogenase iron-sulfur subunit: K7B04_02850; succinate dehydrogenase subunit C: frdC (K7B04_02855); succinate dehydrogenase subunit D: frdD (K7B04_02860).
(S)-Malate <=> Oxaloacetate. (S)-Malate + FAD <=> Oxaloacetate + FADH2 (R01257, EC 1.1.5.4). Catalysed by malate dehydrogenase (quinone): mqo (K7B04_09485), mqo (K7B04_21740).
(S)-Lactate => Pyruvate. (S)-Lactate + 2 Ferricytochrome c <=> Pyruvate + 2 Ferrocytochrome c + 2 H+ (R00196, EC 1.1.2.3). Catalysed by L-lactate dehydrogenase (cytochrome): lldD (K7B04_06210).
(S)-Lactate <=> Pyruvate. (S)-Lactate + NAD+ <=> Pyruvate + NADH + H+ (R00703, EC 1.1.1.27). Catalysed by L-lactate dehydrogenase: K7B04_17720.
Ethanol <=> Acetaldehyde. Ethanol + NADP+ <=> Acetaldehyde + NADPH + H+ (R00746, EC 1.1.1.2). Catalysed by alcohol/geraniol dehydrogenase (NADP+): K7B04_02215.
Acetaldehyde <=> Acetyl-CoA. Acetaldehyde + CoA + NAD+ <=> Acetyl-CoA + NADH + H+ (R00228, EC 1.2.1.10). Catalysed by acetaldehyde dehydrogenase (acetylating): K7B04_14130; acetaldehyde dehydrogenase / alcohol dehydrogenase: adhE (K7B04_18460); acetaldehyde dehydrogenase: K7B04_18205.
Ethanol <=> Acetaldehyde. Ethanol + NAD+ <=> Acetaldehyde + NADH + H+ (R00754, EC 1.1.1.1). Catalysed by alcohol dehydrogenase: fucO (K7B04_04795); S-(hydroxymethyl)glutathione dehydrogenase / alcohol dehydrogenase: K7B04_18085; acetaldehyde dehydrogenase / alcohol dehydrogenase: adhE; alcohol dehydrogenase, propanol-preferring: adhP (K7B04_17365); alcohol dehydrogenase: yiaY (K7B04_06260).
(R)-S-Lactoylglutathione => (R)-Lactate. (R)-S-Lactoylglutathione + H2O <=> Glutathione + (R)-Lactate (R01736, EC 3.1.2.6). Catalysed by hydroxyacylglutathione hydrolase: gloB (K7B04_00355), K7B04_13575.
(R)-Lactaldehyde <=> Methylglyoxal. (R)-Lactaldehyde + NAD+ <=> Methylglyoxal + NADH + H+ (R02527, EC 1.1.1.79). Catalysed by glyoxylate/hydroxypyruvate reductase: ghrA (K7B04_14295).
(R)-S-Lactoylglutathione <=> Methylglyoxal. (R)-S-Lactoylglutathione <=> Glutathione + Methylglyoxal (R02530, EC 4.4.1.5). Catalysed by lactoylglutathione lyase: gloA (K7B04_16570).

Other genes on the map:
ghrB (K7B04_06405): glyoxylate/hydroxypyruvate reductase GhrB [K00090; EC 1.1.1.79, 1.1.1.81, 1.1.1.215]

Compounds on the reference map, across all species:
Pyruvate; Acetyl-CoA; Acetate; Oxaloacetate; Succinate; Formate; Thiamin diphosphate; Phosphoenolpyruvate; Malonyl-CoA; Acetaldehyde; Fumarate; (S)-Malate; (S)-Lactate; Acetyl phosphate; (R)-Lactate; Acetoacetyl-CoA; (S)-Lactaldehyde; Ethanol; Methylglyoxal; (R)-Lactaldehyde; (R)-2-Hydroxybutane-1,2,4-tricarboxylate; (R)-2-Ethylmalate; alpha-Isopropylmalate; Acetylenedicarboxylate; (R)-S-Lactoylglutathione; 2-Hydroxyethylenedicarboxylate; 2-(alpha-Hydroxyethyl)thiamine diphosphate; Acetyl adenylate; 2-Propylmalate; Enzyme N6-(lipoyl)lysine; Enzyme N6-(dihydrolipoyl)lysine; [Dihydrolipoyllysine-residue acetyltransferase] S-acetyldihydrolipoyllysine

Modules complete in this genome:
Phosphate acetyltransferase-acetate kinase pathway, acetyl-CoA => acetate (M00579)
CAM (Crassulacean acid metabolism), dark (M00168)
Pyruvate oxidation, pyruvate => acetyl-CoA (M00307)

Related pathways:
Glycolysis / Gluconeogenesis; Citrate cycle (TCA cycle); Fatty acid biosynthesis; Alanine, aspartate and glutamate metabolism; Glycine, serine and threonine metabolism; Valine, leucine and isoleucine biosynthesis; Lysine biosynthesis; Glyoxylate and dicarboxylate metabolism; Propanoate metabolism; Butanoate metabolism; Nicotinate and nicotinamide metabolism
